One subsystem of EMBL GEMs Pseudomonas citronellolis SJTE 3, a genome-scale metabolic model of Pseudomonas citronellolis SJTE 3: 90 reactions and 11 genes.
The model file names no subsystems; reactions are grouped by the subsystem or pathway that their identifiers have in BiGG, VMH, KEGG or MetaCyc, so a group may be only a fragment of its pathway.

- 4-Aminobutanoate [extracellular space] <-> 4-Aminobutanoate [periplasm]. 4-aminobutyrate transport via diffusion (extracellular to periplasm), no gene assigned.
- Cis-Aconitate [extracellular space] <-> Cis-Aconitate [periplasm]. Cisaconitat transport via diffusion extracellular to periplasm, encoded by WP_064584159.1.
- Acetate [extracellular space] <-> Acetate [periplasm]. Acetate transport via diffusion (extracellular to periplasm), encoded by WP_064584122.1 or WP_099049103.1.
- Adenine [extracellular space] <-> Adenine [periplasm]. Adenine transport via diffusion (extracellular to periplasm), no gene assigned.
- 2-Oxoglutarate [extracellular space] <-> 2-Oxoglutarate [periplasm]. Alpha-ketoglutarate transport via diffusion (extracellular to periplasm), no gene assigned.
- Allantoin [extracellular space] <-> Allantoin [periplasm]. Allantoin transport via diffusion (extracellular to periplasm), no gene assigned.
- L-Arabinose [extracellular space] <-> L-Arabinose [periplasm]. L-arabinose transport via diffusion (extracellular to periplasm), no gene assigned.
- L-Arginine [extracellular space] <-> L-Arginine [periplasm]. L-arginine transport via diffusion (extracellular to periplasm), encoded by WP_064582431.1.
- Arsenite [extracellular space] <-> Arsenite [periplasm]. Arsenite transport via diffusion (extracellular to periplasm), no gene assigned.
- L-Aspartate [extracellular space] <-> L-Aspartate [periplasm]. L-aspartate transport via diffusion (extracellular to periplasm), no gene assigned.
- Butanesulfonate [extracellular space] <-> Butanesulfonate [periplasm]. Butanesulfonate transport via diffusion (extracellular to periplasm), encoded by WP_064584122.1 or WP_099049103.1.
- Butyrate (n-C4:0) [extracellular space] <-> Butyrate (n-C4:0) [periplasm]. Butyrate transport via diffusion (extracellular to periplasm), encoded by WP_064584122.1 or WP_099049103.1.
- Calcium [extracellular space] <-> Calcium [periplasm]. Calcium (Ca+2) transport via diffusion (extracellular to periplasm) (EC 3.6.3.8), encoded by WP_064584122.1 or WP_099049103.1.
- Cadmium [extracellular space] <-> Cadmium [periplasm]. Cadmium (Cd+2) transport via diffusion (extracellular to periplasm), encoded by WP_064584122.1 or WP_099049103.1.
- Choline [extracellular space] <-> Choline [periplasm]. Choline transport via diffusion (extracellular to periplasm), no gene assigned.
- Citrate [extracellular space] <-> Citrate [periplasm]. Citrate transport via diffusion (extracellular to periplasm), encoded by WP_064584159.1.
- Chloride [extracellular space] <-> Chloride [periplasm]. Chloride (Cl-1) transport via diffusion (extracellular to periplasm), encoded by WP_064584122.1 or WP_099049103.1.
- CO2 [extracellular space] <-> CO2 [periplasm]. CO2 transport via diffusion (extracellular to periplasm), encoded by WP_064584122.1 or WP_099049103.1.
- Co2+ [extracellular space] <-> Co2+ [periplasm]. Cobalt (Co+2) transport via diffusion (extracellular to periplasm), encoded by WP_064584122.1 or WP_099049103.1.
- Cytosine [extracellular space] <-> Cytosine [periplasm]. Cytosine transport via diffusion (extracellular to periplasm), no gene assigned.
- Cu2+ [extracellular space] <-> Cu2+ [periplasm]. Copper (Cu+2) transport via diffusion (extracellular to periplasm), encoded by WP_064584122.1 or WP_099049103.1.
- Cu+ [extracellular space] <-> Cu+ [periplasm]. Copper (Cu+1) transport via diffusion (extracellular to periplasm), encoded by WP_064584122.1 or WP_099049103.1.
- Decanoate (n-C10:0) [extracellular space] <-> Decanoate (n-C10:0) [periplasm]. Decanoate transport via diffusion (extracellular to periplasm), no gene assigned.
- D-Lactate [extracellular space] <-> D-Lactate [periplasm]. D-lactate transport via diffusion (extracellular to periplasm), no gene assigned.
- Ethanesulfonate [extracellular space] <-> Ethanesulfonate [periplasm]. Ethanesulfonate transport via diffusion (extracellular to periplasm), encoded by WP_064583757.1 or WP_064584122.1 or WP_099049103.1.
- Ethanol [extracellular space] <-> Ethanol [periplasm]. Ethanol transport via diffusion (extracellular to periplasm), encoded by WP_064584122.1 or WP_099049103.1.
- Fe2+ [extracellular space] <-> Fe2+ [periplasm]. Iron (II) transport via diffusion (extracellular to periplasm), encoded by WP_064584122.1 or WP_099049103.1.
- Fe3+ [extracellular space] <-> Fe3+ [periplasm]. Iron (III) transport via diffusion (extracellular to periplasm), encoded by WP_064584122.1 or WP_099049103.1.
- Formate [extracellular space] <-> Formate [periplasm]. Formate transport via diffusion (extracellular to periplasm), encoded by WP_064584122.1 or WP_099049103.1.
- Fumarate [extracellular space] <-> Fumarate [periplasm]. Fumarate transport via diffusion (extracellular to periplasm), no gene assigned.
- Sn-Glycero-3-phosphoethanolamine [extracellular space] <-> Sn-Glycero-3-phosphoethanolamine [periplasm]. Glycero-3-phosphoethanolamine transport via diffusion (extracellular to periplasm), no gene assigned.
- D-Galactose [extracellular space] <-> D-Galactose [periplasm]. D-galactose transport via diffusion (extracellular to periplasm), no gene assigned.
- D-Galacturonate [extracellular space] <-> D-Galacturonate [periplasm]. D-galacturonate transport via diffusion (extracellular to periplasm), encoded by WP_064584122.1 or WP_099049103.1.
- D-Glucose [extracellular space] <-> D-Glucose [periplasm]. Glucose transport via diffusion (extracellular to periplasm), encoded by WP_064582387.1.
- D-Glucuronate [extracellular space] <-> D-Glucuronate [periplasm]. D-glucuronat transport via diffusion (extracellular to periplasm), encoded by WP_064584122.1 or WP_099049103.1.
- L-Glutamate [extracellular space] <-> L-Glutamate [periplasm]. L-glutamate transport via diffusion (extracellular to periplasm), encoded by WP_064582048.1.
- Glycine betaine [extracellular space] <-> Glycine betaine [periplasm]. Glycine betaine transport via diffusion (extracellular to periplasm), no gene assigned.
- Glycerol [extracellular space] <-> Glycerol [periplasm]. Glycerol transport via diffusion (extracellular to periplasm), encoded by WP_064582387.1 or WP_064584122.1 or WP_099049103.1.
- Glycine [extracellular space] <-> Glycine [periplasm]. Glycine transport via diffusion (extracellular to periplasm), encoded by WP_064582048.1.
- H2O [extracellular space] <-> H2O [periplasm]. H2O transport via diffusion (extracellular to periplasm), encoded by PcP3B5_RS07075 [WP_009620687_1] or WP_064584122.1 or WP_099049103.1 (can also be spontaneous).
- H2 [extracellular space] <-> H2 [periplasm]. Hydrogen transport via diffusion (extracellular to periplasm), encoded by WP_064584122.1 or WP_099049103.1.
- 3-hydroxycinnamic acid [extracellular space] <-> 3-hydroxycinnamic acid [periplasm]. 3-hydroxycinnamic acid transport via diffusion (extracellular to periplasm), no gene assigned.
- Hg2+ [extracellular space] <-> Hg2+ [periplasm]. Mercury (Hg+2) transport via diffusion (extracellular to periplasm), no gene assigned.
- 3-(3-hydroxy-phenyl)propionate [extracellular space] <-> 3-(3-hydroxy-phenyl)propionate [periplasm]. 3-(3-hydroxyphenyl)propionate transport via diffusion (extracellular to periplasm), no gene assigned.
- H+ [extracellular space] <-> H+ [periplasm]. Proton transport via diffusion (extracellular to periplasm), encoded by WP_064584122.1 or WP_099049103.1.
- Hypoxanthine [extracellular space] <-> Hypoxanthine [periplasm]. Hypoxanthine transport via diffusion (extracellular to periplasm), encoded by WP_064584122.1 or WP_099049103.1.
- Isocitrate [extracellular space] <-> Isocitrate [periplasm]. Citrate transport via diffusion extracellular to periplasm, encoded by WP_064584159.1.
- L-Isoleucine [extracellular space] <-> L-Isoleucine [periplasm]. L-isoleucine transport via diffusion (extracellular to periplasm), encoded by WP_064584122.1 or WP_099049103.1.
- Indole [extracellular space] <-> Indole [periplasm]. Indole transport via diffusion (extracellular to periplasm), no gene assigned.
- Isethionic acid [extracellular space] <-> Isethionic acid [periplasm]. Isethionate transport via diffusion (extracellular to periplasm), encoded by WP_064583757.1 or WP_064584122.1 or WP_099049103.1.
- Potassium [extracellular space] <-> Potassium [periplasm]. Potassium transport via diffusion (extracellular to periplasm), encoded by WP_064584122.1 or WP_099049103.1.
- L-Leucine [extracellular space] <-> L-Leucine [periplasm]. L-leucine transport via diffusion (extracellular to periplasm), encoded by WP_064584122.1 or WP_099049103.1.
- L-Lactate [extracellular space] <-> L-Lactate [periplasm]. L-lactate transport via diffusion (extracellular to periplasm), no gene assigned.
- L-Lysine [extracellular space] <-> L-Lysine [periplasm]. L-lysine transport via diffusion (extracellular to periplasm), encoded by WP_064582431.1 or WP_064584122.1 or WP_099049103.1.
- D-Malate [extracellular space] <-> D-Malate [periplasm]. D-Malate transport via diffusion (extracellular to periplasm), no gene assigned.
- Methanol [extracellular space] <-> Methanol [periplasm]. Methanol transport via diffusion (extracellular to periplasm), encoded by WP_064584122.1 or WP_099049103.1.
- L-Methionine [extracellular space] <-> L-Methionine [periplasm]. L-methionine transport via diffusion (extracellular to periplasm), no gene assigned.
- Magnesium [extracellular space] <-> Magnesium [periplasm]. Magnesium (Mg+2) transport via diffusion (extracellular to periplasm), encoded by WP_064584122.1 or WP_099049103.1.
- Mn2+ [extracellular space] <-> Mn2+ [periplasm]. Manganese (Mn+2) transport via diffusion (extracellular to periplasm), encoded by WP_064584122.1 or WP_099049103.1.
- Molybdate [extracellular space] <-> Molybdate [periplasm]. Molybdate transport via diffusion (extracellular to periplasm), encoded by WP_064584122.1 or WP_099049103.1.
- Methanesulfonate [extracellular space] <-> Methanesulfonate [periplasm]. Methanesulfonate transport via diffusion (extracellular to periplasm), encoded by WP_064583757.1 or WP_064584122.1 or WP_099049103.1.
- Nitrous oxide [extracellular space] <-> Nitrous oxide [periplasm]. Nitrious oxide transport via diffusion (extracellular to periplasm), no gene assigned.
- Sodium [extracellular space] <-> Sodium [periplasm]. Sodium transport via diffusion (extracellular to periplasm), encoded by WP_064584122.1 or WP_099049103.1.
- Ammonium [extracellular space] <-> Ammonium [periplasm]. Ammonia transport via diffusion (extracellular to periplasm), encoded by WP_064584122.1 or WP_099049103.1 (can also be spontaneous).
- Nickel [extracellular space] <-> Nickel [periplasm]. Nickel transport via diffusion (extracellular to periplasm), encoded by WP_064584122.1 or WP_099049103.1.
- Nitrite [extracellular space] <-> Nitrite [periplasm]. Nitrite transport via diffusion (extracellular to periplasm), encoded by WP_064584122.1 or WP_099049103.1.
- Nitrate [extracellular space] <-> Nitrate [periplasm]. Nitrate transport via diffusion (extracellular to periplasm), encoded by WP_064584122.1 or WP_099049103.1.
- Nitric oxide [extracellular space] <-> Nitric oxide [periplasm]. Nitric oxide transport via diffusion (extracellular to periplasm), no gene assigned.
- Oxaloacetate [extracellular space] <-> Oxaloacetate [periplasm]. Oxaloacetate transport via diffusion extracellular to periplasm (EC 5.3.2.2), no gene assigned.
- Octanoate (n-C8:0) [extracellular space] <-> Octanoate (n-C8:0) [periplasm]. Octanoate transport via diffusion (extracellular to periplasm), no gene assigned.
- Orotate [extracellular space] <-> Orotate [periplasm]. Orotate transport via diffusion (extracellular to periplasm), no gene assigned.
- L-Phenylalanine [extracellular space] <-> L-Phenylalanine [periplasm]. L-phenylalanine transport via diffusion (extracellular to periplasm), no gene assigned.
- Phosphate [extracellular space] <-> Phosphate [periplasm]. Phosphate transport via diffusion (extracellular to periplasm), encoded by WP_064584122.1 or WP_099049103.1.
- Propionate (n-C3:0) [extracellular space] <-> Propionate (n-C3:0) [periplasm]. Propionate transport via diffusion, encoded by WP_064584122.1 or WP_099049103.1.
- Phenylpropanoate [extracellular space] <-> Phenylpropanoate [periplasm]. 3-phenylpropionate transport via diffusion (extracellular to periplasm), no gene assigned.
- L-Prolinylglycine [extracellular space] <-> L-Prolinylglycine [periplasm]. L-Prolinylglycine transport via diffusion (extracellular to periplasm), no gene assigned.
- L-Proline [extracellular space] <-> L-Proline [periplasm]. L-proline transport via diffusion (extracellular to periplasm), encoded by WP_064583418.1.
- Pyruvate [extracellular space] <-> Pyruvate [periplasm]. Pyruvate transport via diffusion (extracellular to periplasm), encoded by WP_064584122.1 or WP_099049103.1.
- L-Serine [extracellular space] <-> L-Serine [periplasm]. L-serine transport via diffusion (extracellular to periplasm), no gene assigned.
- Sulfate [extracellular space] <-> Sulfate [periplasm]. Sulfate transport via diffusion (extracellular to periplasm), encoded by WP_064584122.1 or WP_099049103.1.
- Sulfoacetate [extracellular space] <-> Sulfoacetate [periplasm]. Sulfoaceate transport via diffusion (extracellular to periplasm), encoded by WP_064584122.1 or WP_099049103.1.
- D-tartrate [extracellular space] <-> D-tartrate [periplasm]. D-tartrate transport via diffusion (extracellular to periplasm), no gene assigned.
- Taurine [extracellular space] <-> Taurine [periplasm]. Taurine transport via diffusion (extracellular to periplasm), encoded by WP_064583757.1 or WP_064584122.1 or WP_099049103.1.
- L-Tryptophan [extracellular space] <-> L-Tryptophan [periplasm]. L-tryptophan transport via diffusion (extracellular to periplasm), no gene assigned.
- Thiosulfate [extracellular space] <-> Thiosulfate [periplasm]. Thiosulfate transport via diffusion (extracellular to periplasm), encoded by WP_064584122.1 or WP_099049103.1.
- L-Tyrosine [extracellular space] <-> L-Tyrosine [periplasm]. L-tyrosine transport via diffusion (extracellular to periplasm), encoded by WP_099049015.1.
- Urea [extracellular space] <-> Urea [periplasm]. Urea transport via diffusion (extracellular to periplasm), encoded by WP_043317238.1.
- L-Valine [extracellular space] <-> L-Valine [periplasm]. L-valine transport via diffusion (extracellular to periplasm), encoded by WP_064584122.1 or WP_099049103.1.
- L-Xylulose [extracellular space] <-> L-Xylulose [periplasm]. L-xylulose transport via diffusion (extracellular to periplasm), no gene assigned.
- Zinc [extracellular space] <-> Zinc [periplasm]. Zinc (Zn+2) transport via diffusion (extracellular to periplasm), encoded by WP_064584122.1 or WP_099049103.1.

Subsystem: Transport, Outer Membrane Porin